Selenocysteinyl-tRNA(Sec) biosynthesis in Thermosediminibacter litoriperuensis

Class: Aminoacyl-tRNA biosynthesis. Proteins placed by automatic annotation (unreviewed entries).

Sub-pathway: L-seryl-tRNA(Sec) from L-serine and tRNA(Sec)
Step 1 of 1: serine--tRNA ligase (EC 6.1.1.11). Genes: serS (LZ11_02338, A0A5S5AGP9)
  tRNA(Sec) + L-serine + ATP = L-seryl-tRNA(Sec) + AMP + diphosphate + H(+) [RHEA:42580]
  tRNA(Ser) + L-serine + ATP = L-seryl-tRNA(Ser) + AMP + diphosphate + H(+) [RHEA:12292]

Sub-pathway: selenocysteinyl-tRNA(Sec) from L-seryl-tRNA(Sec) (bacterial route)
Step 1 of 1: L-seryl-tRNA(Sec) selenium transferase (EC 2.9.1.1). Genes: selA (LZ11_00572, A0A5S5AXM9)
  L-seryl-tRNA(Sec) + selenophosphate + H(+) = L-selenocysteinyl-tRNA(Sec) + phosphate [RHEA:22728]
